A KEGG organism pathway
Organism: Aeribacillus pallidus (Prokaryotes > Bacteria > Bacilli > Aeribacillus)
The steps and any description are KEGG's general ones. This genome's genes are matched to them by orthology.

Reactions:
  di-trans,poly-cis-Undecaprenyl diphosphate => di-trans,poly-cis-Undecaprenyl phosphate. di-trans,poly-cis-Undecaprenyl diphosphate + H2O <=> di-trans,poly-cis-Undecaprenyl phosphate + Orthophosphate (R05627, EC 3.6.1.27). Catalysed by undecaprenyl-diphosphatase: AP3564_02355; undecaprenyl-diphosphatase: AP3564_09570.
  UDP-N-acetyl-D-glucosamine + di-trans,poly-cis-Undecaprenyl phosphate => N-Acetyl-alpha-D-glucosaminyl-diphospho-ditrans,octacis-undecaprenol. UDP-N-acetyl-D-glucosamine + di-trans,poly-cis-Undecaprenyl phosphate <=> N-Acetyl-alpha-D-glucosaminyl-diphospho-ditrans,octacis-undecaprenol + UMP (R12859, EC 2.7.8.33). Catalysed by UDP-GlcNAc:undecaprenyl-phosphate/decaprenyl-phosphate GlcNAc-1-phosphate transferase: AP3564_07615, AP3564_07630.
  N-Acetyl-alpha-D-glucosaminyl-diphospho-ditrans,octacis-undecaprenol + UDP-N-acetyl-D-mannosamine => N-Acetyl-beta-D-mannosaminyl-(1->4)-N-acetyl-alpha-D-glucosaminyl-diphospho-ditrans,octacis-undecaprenol. UDP-N-acetyl-D-mannosamine + N-Acetyl-alpha-D-glucosaminyl-diphospho-ditrans,octacis-undecaprenol <=> N-Acetyl-beta-D-mannosaminyl-(1->4)-N-acetyl-alpha-D-glucosaminyl-diphospho-ditrans,octacis-undecaprenol + UDP (R06129, EC 2.4.1.187). Catalysed by N-acetylglucosaminyldiphosphoundecaprenol N-acetyl-beta-D-mannosaminyltransferase: AP3564_07565.
  UDP-D-glucose + 1,2-Diacyl-sn-glycerol => beta-Glc-DAG. UDP-D-glucose + 1,2-Diacyl-sn-glycerol <=> UDP + beta-Glc-DAG (R12898, EC 2.4.1.315). Catalysed by processive 1,2-diacylglycerol beta-glucosyltransferase: AP3564_12790, AP3564_09620, AP3564_18415.
  UDP-D-glucose + beta-Glc-DAG => Glc2-DAG. UDP-D-glucose + beta-Glc-DAG <=> UDP + Glc2-DAG (R12899, EC 2.4.1.315). Catalysed by processive 1,2-diacylglycerol beta-glucosyltransferase: AP3564_12790, AP3564_09620, AP3564_18415.
  Phosphatidylglycerol + Glc2-DAG => GroP-Glc2DAG. Phosphatidylglycerol + Glc2-DAG <=> 1,2-Diacyl-sn-glycerol + GroP-Glc2DAG (R12900, EC 2.7.8.20). Catalysed by lipoteichoic acid synthase: AP3564_18120.
  Phosphatidylglycerol + GroP-Glc2DAG => Polyglycerolphosphate lipoteichoic acid. n Phosphatidylglycerol + GroP-Glc2DAG <=> n 1,2-Diacyl-sn-glycerol + Polyglycerolphosphate lipoteichoic acid (R12901). Catalysed by lipoteichoic acid synthase: AP3564_18120.
  Phosphatidylglycerol + GroP-Gal-Glc-DAG => Polyglycerolphosphate lipoteichoic acid. n Phosphatidylglycerol + GroP-Gal-Glc-DAG <=> n 1,2-Diacyl-sn-glycerol + Polyglycerolphosphate lipoteichoic acid (R12813). Catalysed by lipoteichoic acid synthase: AP3564_18120.

Other genes on the map:
  AP3564_07635: transcriptional regulator [K01005; EC 2.7.8.-]
  AP3564_07545: LytR family transcriptional regulator [K01005; EC 2.7.8.-]

Compounds on the reference map, across all species:
UDP-N-acetyl-alpha-D-glucosamine; Choline; D-Alanine; CDP-choline; Phosphatidylglycerol; CDP-glycerol; Choline phosphate; 1,2-Diacyl-sn-glycerol; CDP-ribitol; di-trans,poly-cis-Undecaprenyl diphosphate; UDP-2-acetamido-4-dehydro-2,6-dideoxyglucose; di-trans,poly-cis-Undecaprenyl phosphate; N-Acetyl-beta-D-mannosaminyl-(1->4)-N-acetyl-alpha-D-glucosaminyl-diphospho-ditrans,octacis-undecaprenol; UDP-D-glucose; UDP-D-galactose; UDP-N-acetyl-D-glucosamine; UDP-N-acetyl-D-galactosamine; UDP-N-acetyl-D-mannosamine; beta-GlcNAc-P-undecaprenol; N-Acetyl-alpha-D-glucosaminyl-diphospho-ditrans,octacis-undecaprenol; 4-O-[(2R)-1-Glycerophospho]-N-acetyl-beta-D-mannosaminyl-(1->4)-N-acetyl-alpha-D-glucosaminyl-diphospho-ditrans,octacis-undecaprenol; PolyGroP-WTA; alpha-Glycosylated WTA; Und-PP-GlcNAc-ManNAc-GroP-RboP; PolyRboP-WTA; beta-Glycosylated WTA; (Ala)1 (Glc)1 (GlcNAc)1 (Gro)1 (ManNAc)1 (Rib-ol)2 (*)1 (P)3 (PP-Und)1; (GlcNAc)1 (Gro)2 (ManNAc)1 (P)2 (PP-Und)1; (GlcNAc)1 (Gro)2 (ManNAc)1 (Rib-ol)1 (*)1 (P)3 (PP-Und)1; alpha-O-GlcNAcylated WTA; (Ala)1 (GlcNAc)2 (Gro)2 (ManNAc)1 (Rib-ol)1 (*)1 (P)3 (PP-Und)1; beta-O-GlcNAcylated WTA; (Ala)1 (GlcNAc)2 (Gro)2 (ManNAc)1 (Rib-ol)1 (*)1 (P)3 (PP-Und)1; (GlcNAc)2 (Gro)2 (ManNAc)1 (Rib-ol)1 (*)1 (P)3 (PP-Und)1; (Ala)1 (GlcNAc)2 (Gro)2 (ManNAc)1 (Rib-ol)1 (*)1 (P)3 (PP-Und)1; (Ala)1 (Glc)1 (GlcNAc)1 (Gro)2 (ManNAc)1 (*)1 (P)2 (PP-Und)1; beta-Glc-DAG; Glc2-DAG; GroP-Glc2DAG; Polyglycerolphosphate lipoteichoic acid; (DAG)1 (Glc)2 (GlcNAc)1 (Gro)2 (*)1 (P)2; (Ala)1 (DAG)1 (Glc)2 (GlcNAc)1 (Gro)2 (*)1 (P)2; alpha-Glc-DAG; GalGlc-DAG; GroP-Gal-Glc-DAG; Polyglycerolphosphate lipoteichoic acid; Und-P-Gal; (DAG)1 (Gal)2 (Glc)1 (Gro)2 (*)1 (P)2; (Ala)1 (DAG)1 (Gal)2 (Glc)1 (Gro)2 (*)1 (P)2; UDP-AATGal; (FucNAc4N)1 (PP-Und)1; (FucNAc4N)1 (Glc)1 (PP-Und)1; (FucNAc4N)1 (Glc)1 (Rib-ol)1 (P)1 (PP-Und)1; (FucNAc4N)1 (GalNAc)1 (Glc)1 (Rib-ol)1 (P)1 (PP-Und)1; (FucNAc4N)1 (GalNAc)2 (Glc)1 (Rib-ol)1 (P)1 (PP-Und)1; (Cho)1 (FucNAc4N)1 (GalNAc)2 (Glc)1 (Rib-ol)1 (P)2 (PP-Und)1; (Cho)2 (FucNAc4N)1 (GalNAc)2 (Glc)1 (Rib-ol)1 (P)3 (PP-Und)1; (Cho)4 (FucNAc4N)2 (GalNAc)4 (Glc)2 (Rib-ol)2 (*)1 (P)6 (PP-Und)1; (Cho)4 (DAG)1 (FucNAc4N)2 (GalNAc)4 (Glc)3 (Rib-ol)2 (*)1 (P)6

This pathway is Teichoic acid biosynthesis - Aeribacillus pallidus.
KEGG pathway apak00552
Class: Metabolism > Glycan biosynthesis and metabolism

Teichoic acids (TAs) are a class of cell surface glycopolymers found in the cell wall of Gram-positive bacteria. They are anionic polymers consisting of glycerol phosphate (GroP) or ribitol phosphate (RboP) repeat units linked by phosphodiester bonds. There are two types of teichoic acids: wall teichoic acid (WTA), which is attached to peptidoglycan by a disaccharide linkage unit, and lipoteichoic acid (LTA), which is attached to the plasma membrane by the Glc-DAG anchor. The repat units of both WTA and LTA may further be modified by glycosyl residues and/or D-alanine esters, generating structural variations.

Related pathways:
  Glycerolipid metabolism; Terpenoid backbone biosynthesis
